# Glycerophospholipid metabolism - Ischnura elegans (blue-tailed damselfly)
KEGG pathway iel00564
Organism: Ischnura elegans (blue-tailed damselfly) (Eukaryotes > Animals > Insects > other Insecta)
Genes are placed on KEGG's reference pathway by orthology. The organism may not use every step.
Class: Metabolism > Lipid metabolism

## Phosphatidylcholine (PC) biosynthesis, choline => PC (module M00090, complete in this genome)
1) Choline => Choline phosphate. ATP + Choline <=> ADP + Choline phosphate (R01021, EC 2.7.1.32). Catalysed by choline/ethanolamine kinase: LOC124153468 (124153468), LOC124153789 (124153789).
2) Choline phosphate => CDP-choline. CTP + Choline phosphate <=> Diphosphate + CDP-choline (R01890, EC 2.7.7.15). Catalysed by choline-phosphate cytidylyltransferase: LOC124160763 (124160763).
3) CDP-choline => Phosphatidylcholine. CDP-choline + 1,2-Diacyl-sn-glycerol <=> CMP + Phosphatidylcholine (R01321, EC 2.7.8.2). Catalysed by choline/ethanolamine phosphotransferase: bbc (124162944).

## Phosphatidylethanolamine (PE) biosynthesis, ethanolamine => PE (module M00092, complete in this genome)
1) Ethanolamine => Ethanolamine phosphate. ATP + Ethanolamine <=> ADP + Ethanolamine phosphate (R01468, EC 2.7.1.82). Catalysed by ethanolamine kinase: eas (124162000); choline/ethanolamine kinase: LOC124153468, LOC124153789.
2) Ethanolamine phosphate => CDP-ethanolamine. CTP + Ethanolamine phosphate <=> Diphosphate + CDP-ethanolamine (R02038, EC 2.7.7.14). Catalysed by ethanolamine-phosphate cytidylyltransferase: Pect (124168784).
3) CDP-ethanolamine => Phosphatidylethanolamine. CDP-ethanolamine + 1,2-Diacyl-sn-glycerol <=> CMP + Phosphatidylethanolamine (R02057, EC 2.7.8.1). Catalysed by ethanolaminephosphotransferase: 124156363, bbc.

## Phosphatidylethanolamine (PE) biosynthesis, PA => PS => PE (module M00093, partly present)
1) Phosphatidate => CDP-diacylglycerol. CTP + Phosphatidate <=> Diphosphate + CDP-diacylglycerol (R01799, EC 2.7.7.41). Catalysed by phosphatidate cytidylyltransferase: Cds (124161273).
2) CDP-diacylglycerol => Phosphatidylserine. Reaction R01800. No gene is listed for this step.
3) Phosphatidylserine => Phosphatidylethanolamine. Phosphatidylserine <=> Phosphatidylethanolamine + CO2 (R02055, EC 4.1.1.65). Catalysed by phosphatidylserine decarboxylase: Pisd (124153724).

## Further reactions
Choline => Acetylcholine. Acetyl-CoA + Choline <=> CoA + Acetylcholine (R01023, EC 2.3.1.6). Catalysed by choline O-acetyltransferase: LOC124160161 (124160161).
Acetylcholine => Choline. Acetylcholine + H2O <=> Choline + Acetate (R01026, EC 3.1.1.7). Catalysed by acetylcholinesterase: LOC124170085 (124170085), LOC124161306 (124161306).
Phosphatidylcholine => Phosphatidate. Phosphatidylcholine + H2O <=> Phosphatidate + Choline (R01310, EC 3.1.4.4). Catalysed by phospholipase D1/2: Pld (124162050); phospholipase D3/4: LOC124153331 (124153331).
Phosphatidate => 1,2-Diacyl-sn-glycerol. Phosphatidate + H2O <=> 1,2-Diacyl-sn-glycerol + Orthophosphate (R02239, EC 3.1.3.4). Catalysed by phospholipid phosphatase: LOC124157357 (124157357), LOC124157359 (124157359), LOC124157792 (124157792); phosphatidate phosphatase LPIN: Lpin (124153714); diacylglycerol diphosphate phosphatase / phosphatidate phosphatase: LOC124155482 (124155482).
1,2-Diacyl-sn-glycerol => Phosphatidate. ATP + 1,2-Diacyl-sn-glycerol <=> ADP + Phosphatidate (R02240, EC 2.7.1.107). Catalysed by diacylglycerol kinase (ATP): Dgkepsilon (124171135), 124161181, rdgA (124162859), 124164529, Dgk (124164960).
Phosphatidylcholine => 1-Acyl-sn-glycero-3-phosphocholine. Phosphatidylcholine + H2O <=> 1-Acyl-sn-glycero-3-phosphocholine + Fatty acid (R01315, EC 3.1.1.4). Catalysed by secretory phospholipase A2: LOC124155131 (124155131), LOC124156585 (124156585), LOC124158802 (124158802), LOC124153274 (124153274); cytosolic phospholipase A2: LOC124165205 (124165205); calcium-independent phospholipase A2: LOC124157327 (124157327).
1-Acyl-sn-glycero-3-phosphocholine => Phosphatidylcholine. Acyl-CoA + 1-Acyl-sn-glycero-3-phosphocholine <=> CoA + Phosphatidylcholine (R01318, EC 2.3.1.23). Catalysed by lysophosphatidylcholine acyltransferase / lyso-PAF acetyltransferase: LPCAT (124163933); lysophospholipid acyltransferase 5: nes (124157843).
1-Acyl-sn-glycero-3-phosphocholine => sn-Glycero-3-phosphocholine. 1-Acyl-sn-glycero-3-phosphocholine + H2O <=> sn-Glycero-3-phosphocholine + Fatty acid (R02746, EC 3.1.1.5). Catalysed by lysophospholipase III: LOC124155958 (124155958); lysophospholipid hydrolase: sws (124169396).
sn-Glycero-3-phosphocholine => sn-Glycerol 3-phosphate + Choline. sn-Glycero-3-phosphocholine + H2O <=> Choline + sn-Glycerol 3-phosphate (R01030, EC 3.1.4.2). Catalysed by glycerophosphocholine phosphodiesterase GPCPD1: LOC124169466 (124169466).
sn-Glycerol 3-phosphate <=> Glycerone phosphate. sn-Glycerol 3-phosphate + NAD+ <=> Glycerone phosphate + NADH + H+ (R00842, EC 1.1.1.8). Catalysed by glycerol-3-phosphate dehydrogenase (NAD+): Gpdh1 (124160121).
Glycerone phosphate => Acylglycerone phosphate. Acyl-CoA + Glycerone phosphate <=> CoA + Acylglycerone phosphate (R01013, EC 2.3.1.42). Catalysed by glyceronephosphate O-acyltransferase: Gnpat (124167826).
1-Acyl-sn-glycerol 3-phosphate => Phosphatidate. Phosphatidate + CoA <=> 1-Acyl-sn-glycerol 3-phosphate + Acyl-CoA (R02241, EC 2.3.1.51). Catalysed by lysophosphatidate acyltransferase: 124165675, 124169291; lysocardiolipin and lysophospholipid acyltransferase: LOC124154158 (124154158); lysophosphatidic acid acyltransferase / lysophosphatidylinositol acyltransferase: LOC124161116 (124161116); lysophosphatidiate acyltransferase: LOC124164290 (124164290).
sn-Glycerol 3-phosphate <=> Glycerone phosphate. sn-Glycerol 3-phosphate + FAD <=> Glycerone phosphate + FADH2 (R00848, EC 1.1.5.3). Catalysed by glycerol-3-phosphate dehydrogenase: Gpo1 (124156322).
sn-Glycerol 3-phosphate => 1-Acyl-sn-glycerol 3-phosphate. sn-Glycerol 3-phosphate + Acyl-CoA <=> 1-Acyl-sn-glycerol 3-phosphate + CoA (R00851, EC 2.3.1.15). Catalysed by glycerol-3-phosphate O-acyltransferase 1/2: mino (124153591); glycerol-3-phosphate O-acyltransferase 3/4: Gpat4 (124156380).
Phosphatidylcholine => Phosphatidylserine. Phosphatidylcholine + L-Serine <=> Phosphatidylserine + Choline (R07377). Catalysed by phosphatidylserine synthase 1: 124167587.
2-Acyl-sn-glycero-3-phosphocholine => sn-Glycero-3-phosphocholine. 2-Acyl-sn-glycero-3-phosphocholine + H2O <=> sn-Glycero-3-phosphocholine + Fatty acid (R02747, EC 3.1.1.5). Catalysed by lysophospholipase II: Apt1 (124163551); lysophospholipid hydrolase: sws.
Phosphatidylethanolamine => Phosphatidate. Phosphatidylethanolamine + H2O <=> Ethanolamine + Phosphatidate (R02051, EC 3.1.4.4). Catalysed by phospholipase D1/2: Pld; phospholipase D3/4: LOC124153331.
Ethanolamine phosphate => Acetaldehyde. Ethanolamine phosphate + H2O <=> Acetaldehyde + Ammonia + Orthophosphate (R00748, EC 4.2.3.2). Catalysed by ethanolamine-phosphate phospho-lyase: 124171745, 124160165.
Phosphatidylethanolamine => 1-Acyl-sn-glycero-3-phosphoethanolamine. Phosphatidylethanolamine + H2O <=> 1-Acyl-sn-glycero-3-phosphoethanolamine + Fatty acid (R02053, EC 3.1.1.4). Catalysed by secretory phospholipase A2: LOC124155131, LOC124156585, LOC124158802, LOC124153274; cytosolic phospholipase A2: LOC124165205; calcium-independent phospholipase A2: LOC124157327.
1-Acyl-sn-glycero-3-phosphoethanolamine => sn-Glycero-3-phosphoethanolamine. 1-Acyl-sn-glycero-3-phosphoethanolamine + H2O <=> Fatty acid + sn-Glycero-3-phosphoethanolamine (R03416, EC 3.1.1.5). Catalysed by lysophospholipid hydrolase: sws.
sn-Glycero-3-phosphoethanolamine => Ethanolamine + sn-Glycerol 3-phosphate. sn-Glycero-3-phosphoethanolamine + H2O <=> Ethanolamine + sn-Glycerol 3-phosphate (R01470, EC 3.1.4.2). Catalysed by glycerophosphocholine phosphodiesterase GPCPD1: LOC124169466.
1-Acyl-sn-glycero-3-phosphoethanolamine => Phosphatidylethanolamine. Phosphatidylethanolamine + CoA <=> 1-Acyl-sn-glycero-3-phosphoethanolamine + Acyl-CoA (R04480, EC 2.3.1.23). Catalysed by lysophospholipid acyltransferase 5: nes.
2-Acyl-sn-glycero-3-phosphoethanolamine => sn-Glycero-3-phosphoethanolamine. 2-Acyl-sn-glycero-3-phosphoethanolamine + H2O <=> Fatty acid + sn-Glycero-3-phosphoethanolamine (R03417, EC 3.1.1.5). Catalysed by lysophospholipase II: Apt1; lysophospholipid hydrolase: sws.
Phosphatidylethanolamine => Phosphatidylserine. Phosphatidylethanolamine + L-Serine <=> Phosphatidylserine + Ethanolamine (R07376, EC 2.7.8.29). Catalysed by phosphatidylserine synthase 2: 124159122.
CDP-diacylglycerol => Phosphatidylglycerophosphate. CDP-diacylglycerol + sn-Glycerol 3-phosphate <=> CMP + Phosphatidylglycerophosphate (R01801, EC 2.7.8.5). Catalysed by CDP-diacylglycerol---glycerol-3-phosphate 3-phosphatidyltransferase: PGS1 (124172008).
CDP-diacylglycerol + Phosphatidylglycerol => Cardiolipin. Phosphatidylglycerol + CDP-diacylglycerol <=> Cardiolipin + CMP (R02030, EC 2.7.8.41). Catalysed by cardiolipin synthase (CMP-forming): CLS (124167876).
Monolysocardiolipin => Cardiolipin. Acyl-CoA + Monolysocardiolipin <=> CoA + Cardiolipin (R09037, EC 2.3.1.-). Catalysed by monolysocardiolipin acyltransferase: Taz (124157012); lysocardiolipin and lysophospholipid acyltransferase: LOC124154158.
CDP-diacylglycerol => 1-Phosphatidyl-D-myo-inositol. CDP-diacylglycerol + myo-Inositol <=> CMP + 1-Phosphatidyl-D-myo-inositol (R01802, EC 2.7.8.11). Catalysed by CDP-diacylglycerol--inositol 3-phosphatidyltransferase: Pis (124156576).
1-Acylglycerophosphoinositol => 1-Phosphatidyl-D-myo-inositol. Acyl-CoA + 1-Acylglycerophosphoinositol <=> CoA + 1-Phosphatidyl-D-myo-inositol (R09034, EC 2.3.1.-). Catalysed by lysocardiolipin and lysophospholipid acyltransferase: LOC124154158; lysophospholipid acyltransferase 7: LOC124165097 (124165097), LOC124161810 (124161810); lysophosphatidic acid acyltransferase / lysophosphatidylinositol acyltransferase: LOC124161116.
1-Acyl-sn-glycero-3-phosphoserine => Phosphatidylserine. Acyl-CoA + 1-Acyl-sn-glycero-3-phosphoserine <=> CoA + Phosphatidylserine (R09035, EC 2.3.1.-). Catalysed by lysophospholipid acyltransferase 5: nes.
1-Acyl-sn-glycero-3-phosphoglycerol => Phosphatidylglycerol. Acyl-CoA + 1-Acyl-sn-glycero-3-phosphoglycerol <=> CoA + Phosphatidylglycerol (R09036, EC 2.3.1.-). Catalysed by lysophosphatidylcholine acyltransferase / lyso-PAF acetyltransferase: LPCAT; lysocardiolipin and lysophospholipid acyltransferase: LOC124154158; lysophosphatidylglycerol acyltransferase 1: LOC124154717 (124154717).

## Modules complete in this genome
Phosphatidylcholine (PC) biosynthesis, choline => PC (M00090)
Phosphatidylethanolamine (PE) biosynthesis, ethanolamine => PE (M00092)
